Glutathione biosynthesis in Fregata magnificens

Class: Sulfur metabolism. Proteins placed by automatic annotation (unreviewed entries).

Sub-pathway: glutathione from L-cysteine and L-glutamate
Step 1 of 2: glutamate--cysteine ligase (EC 6.3.2.2). Genes: Gclc (FREMAG_R12549, A0A850WBG8)
  L-cysteine + L-glutamate + ATP = gamma-L-glutamyl-L-cysteine + ADP + phosphate + H(+) [RHEA:13285]
Step 2 of 2: glutathione synthase (EC 6.3.2.3). Genes: Gss (FREMAG_R06756, A0A850W6R9)
  gamma-L-glutamyl-L-cysteine + glycine + ATP = glutathione + ADP + phosphate + H(+) [RHEA:13557]
  gamma-L-glutamyl-(2S)-2-aminobutanoate + glycine + ATP = ophthalmate + ADP + phosphate + H(+) [RHEA:72075]

Not placed at a step:
Other members. Genes: Gclm (FREMAG_R02492, A0A850VPG6)
